One subsystem of phaeogem Hapterophycus canaliculatus MALE, a genome-scale metabolic model of Hapterophycus canaliculatus: 3 reactions and 55 genes.

- 3-methylbut-3-en-1-yl diphosphate <=> prenyl diphosphate in the cytosol. Isopentenyl-diphosphate delta3-delta2-isomerase, encoded by (H_canaliculatus_M_contigs64_1_2 and H_canaliculatus_M_contigs17940_1_1 and H_canaliculatus_M_contigs2653_4_1) or (H_canaliculatus_M_contigs19261_1_1) or (H_canaliculatus_M_contigs17940_1_1 and H_canaliculatus_M_contigs2653_4_1) or (H_canaliculatus_M_contigs47745_1_1) or (H_canaliculatus_M_contigs22885_1_1) or (H_canaliculatus_M_contigs10433_1_1) or (H_canaliculatus_M_contigs47745_1_1 and H_canaliculatus_M_contigs47105_1_1 and H_canaliculatus_M_contigs19261_1_1) or (H_canaliculatus_M_contigs47745_1_1 and H_canaliculatus_M_contigs19261_1_1) or (H_canaliculatus_M_contigs2653_4_1) or (H_canaliculatus_M_contigs47105_1_1).
- prenyl diphosphate + 3-methylbut-3-en-1-yl diphosphate => geranyl diphosphate + diphosphate in the cytosol. Dimethylallyl-diphosphate:isopentenyl-diphosphate, encoded by (H_canaliculatus_M_contigs23215_1_1) or (H_canaliculatus_M_contigs1401_1_1) or (H_canaliculatus_M_contigs21800_1_1) or (H_canaliculatus_M_contigs63194_1_1 and H_canaliculatus_M_contigs56627_1_1) or (H_canaliculatus_M_contigs18697_1_3) or (H_canaliculatus_M_contigs34859_1_1) or (H_canaliculatus_M_contigs1917_3_1) or (H_canaliculatus_M_contigs19769_1_1) or (H_canaliculatus_M_contigs8850_1_4) or (H_canaliculatus_M_contigs56619_1_1) or (H_canaliculatus_M_contigs58362_1_1) or (H_canaliculatus_M_contigs41324_1_1) or (H_canaliculatus_M_contigs1628_2_1) or (H_canaliculatus_M_contigs53961_1_1) or (H_canaliculatus_M_contigs17940_1_1 and H_canaliculatus_M_contigs2653_4_1) or (H_canaliculatus_M_contigs4449_1_1) or (H_canaliculatus_M_contigs39435_1_1) or (H_canaliculatus_M_contigs4449_1_1 and H_canaliculatus_M_contigs41324_1_1) or (H_canaliculatus_M_contigs55222_1_1 and H_canaliculatus_M_contigs23215_1_1 and H_canaliculatus_M_contigs26600_1_2 and H_canaliculatus_M_contigs47868_1_1) or (H_canaliculatus_M_contigs506_4_1) or (H_canaliculatus_M_contigs832_5_1) or (H_canaliculatus_M_contigs57164_1_1) or (H_canaliculatus_M_contigs63194_1_1 and H_canaliculatus_M_contigs53961_1_1 and H_canaliculatus_M_contigs43244_1_1 and H_canaliculatus_M_contigs63243_1_1 and H_canaliculatus_M_contigs56627_1_1) or (H_canaliculatus_M_contigs44478_1_1 and H_canaliculatus_M_contigs71915_1_1) or (H_canaliculatus_M_contigs2326_1_1) or (H_canaliculatus_M_contigs506_4_1 and H_canaliculatus_M_contigs506_3_2) or (H_canaliculatus_M_contigs832_6_1 and H_canaliculatus_M_contigs71855_1_1) or (H_canaliculatus_M_contigs30019_2_1) or (H_canaliculatus_M_contigs55222_1_1 and H_canaliculatus_M_contigs26600_1_2 and H_canaliculatus_M_contigs47868_1_1) or (H_canaliculatus_M_contigs4439_1_1) or (H_canaliculatus_M_contigs18697_1_3 and H_canaliculatus_M_contigs44478_1_1 and H_canaliculatus_M_contigs71915_1_1) or (H_canaliculatus_M_contigs2653_4_1) or (H_canaliculatus_M_contigs7350_1_1) or (H_canaliculatus_M_contigs56619_1_1 and H_canaliculatus_M_contigs39435_1_1) or (H_canaliculatus_M_contigs64_1_2 and H_canaliculatus_M_contigs17940_1_1 and H_canaliculatus_M_contigs2653_4_1) or (H_canaliculatus_M_contigs56619_1_1 and H_canaliculatus_M_contigs34859_1_1 and H_canaliculatus_M_contigs39435_1_1) or (H_canaliculatus_M_contigs205_4_1) or (H_canaliculatus_M_contigs506_3_2) or (H_canaliculatus_M_contigs71855_1_1) or (H_canaliculatus_M_contigs26600_1_2) or (H_canaliculatus_M_contigs2000_1_1) or (H_canaliculatus_M_contigs54998_1_1) or (H_canaliculatus_M_contigs58856_1_1) or (H_canaliculatus_M_contigs55222_1_1) or (H_canaliculatus_M_contigs2497_1_1) or (H_canaliculatus_M_contigs10518_1_1) or (H_canaliculatus_M_contigs13053_1_1) or (H_canaliculatus_M_contigs832_5_1 and H_canaliculatus_M_contigs832_6_1 and H_canaliculatus_M_contigs71855_1_1) or (H_canaliculatus_M_contigs7569_1_1) or (H_canaliculatus_M_contigs43244_1_1) or (H_canaliculatus_M_contigs63243_1_1) or (H_canaliculatus_M_contigs56627_1_1) or (H_canaliculatus_M_contigs68168_1_1) or (H_canaliculatus_M_contigs63194_1_1 and H_canaliculatus_M_contigs63243_1_1 and H_canaliculatus_M_contigs53961_1_1 and H_canaliculatus_M_contigs56627_1_1) or (H_canaliculatus_M_contigs51388_1_1) or (H_canaliculatus_M_contigs57164_1_1 and H_canaliculatus_M_contigs63194_1_1 and H_canaliculatus_M_contigs53961_1_1 and H_canaliculatus_M_contigs43244_1_1 and H_canaliculatus_M_contigs63243_1_1 and H_canaliculatus_M_contigs56627_1_1) or (H_canaliculatus_M_contigs14163_1_1) or (H_canaliculatus_M_contigs71915_1_1) or (H_canaliculatus_M_contigs11188_2_1) or (H_canaliculatus_M_contigs63194_1_1 and H_canaliculatus_M_contigs63243_1_1 and H_canaliculatus_M_contigs56627_1_1) or (H_canaliculatus_M_contigs64606_1_1).
- geranyl diphosphate + 3-methylbut-3-en-1-yl diphosphate => (2E,6E)-farnesyl diphosphate + diphosphate in the cytosol. Geranyl-diphosphate:isopentenyl-diphosphate geranyltrans-transferase, encoded by (H_canaliculatus_M_contigs58362_1_1) or (H_canaliculatus_M_contigs55222_1_1 and H_canaliculatus_M_contigs26600_1_2 and H_canaliculatus_M_contigs47868_1_1) or (H_canaliculatus_M_contigs1628_2_1) or (H_canaliculatus_M_contigs19769_1_1) or (H_canaliculatus_M_contigs55222_1_1 and H_canaliculatus_M_contigs23215_1_1 and H_canaliculatus_M_contigs26600_1_2 and H_canaliculatus_M_contigs47868_1_1) or (H_canaliculatus_M_contigs18697_1_3 and H_canaliculatus_M_contigs44478_1_1 and H_canaliculatus_M_contigs71915_1_1) or (H_canaliculatus_M_contigs71915_1_1) or (H_canaliculatus_M_contigs26600_1_2) or (H_canaliculatus_M_contigs23215_1_1) or (H_canaliculatus_M_contigs44478_1_1 and H_canaliculatus_M_contigs71915_1_1) or (H_canaliculatus_M_contigs18697_1_3) or (H_canaliculatus_M_contigs55222_1_1) or (H_canaliculatus_M_contigs64606_1_1).

Genes: H_canaliculatus_M_contigs58362_1_1, H_canaliculatus_M_contigs55222_1_1, H_canaliculatus_M_contigs26600_1_2, H_canaliculatus_M_contigs47868_1_1, H_canaliculatus_M_contigs1628_2_1, H_canaliculatus_M_contigs19769_1_1, H_canaliculatus_M_contigs23215_1_1, H_canaliculatus_M_contigs18697_1_3, H_canaliculatus_M_contigs44478_1_1, H_canaliculatus_M_contigs71915_1_1, H_canaliculatus_M_contigs64606_1_1, H_canaliculatus_M_contigs1401_1_1, H_canaliculatus_M_contigs21800_1_1, H_canaliculatus_M_contigs63194_1_1, H_canaliculatus_M_contigs56627_1_1, H_canaliculatus_M_contigs34859_1_1, H_canaliculatus_M_contigs1917_3_1, H_canaliculatus_M_contigs8850_1_4, H_canaliculatus_M_contigs56619_1_1, H_canaliculatus_M_contigs41324_1_1, H_canaliculatus_M_contigs53961_1_1, H_canaliculatus_M_contigs17940_1_1, H_canaliculatus_M_contigs2653_4_1, H_canaliculatus_M_contigs4449_1_1, H_canaliculatus_M_contigs39435_1_1, H_canaliculatus_M_contigs506_4_1, H_canaliculatus_M_contigs832_5_1, H_canaliculatus_M_contigs57164_1_1, H_canaliculatus_M_contigs43244_1_1, H_canaliculatus_M_contigs63243_1_1, H_canaliculatus_M_contigs2326_1_1, H_canaliculatus_M_contigs506_3_2, H_canaliculatus_M_contigs832_6_1, H_canaliculatus_M_contigs71855_1_1, H_canaliculatus_M_contigs30019_2_1, H_canaliculatus_M_contigs4439_1_1, H_canaliculatus_M_contigs7350_1_1, H_canaliculatus_M_contigs64_1_2, H_canaliculatus_M_contigs205_4_1, H_canaliculatus_M_contigs2000_1_1, H_canaliculatus_M_contigs54998_1_1, H_canaliculatus_M_contigs58856_1_1, H_canaliculatus_M_contigs2497_1_1, H_canaliculatus_M_contigs10518_1_1, H_canaliculatus_M_contigs13053_1_1, H_canaliculatus_M_contigs7569_1_1, H_canaliculatus_M_contigs68168_1_1, H_canaliculatus_M_contigs51388_1_1, H_canaliculatus_M_contigs14163_1_1, H_canaliculatus_M_contigs11188_2_1, H_canaliculatus_M_contigs19261_1_1, H_canaliculatus_M_contigs47745_1_1, H_canaliculatus_M_contigs22885_1_1, H_canaliculatus_M_contigs10433_1_1, H_canaliculatus_M_contigs47105_1_1

Subsystem: bisabolene biosynthesis (engineered)